A KEGG organism pathway
Organism: Neobacillus novalis (Prokaryotes > Bacteria > Bacilli > Neobacillus)
Genes are placed on KEGG's reference pathway by orthology. The organism may not use every step.

Reactions:
  L-Aspartate => 4-Phospho-L-aspartate. ATP + L-Aspartate <=> ADP + 4-Phospho-L-aspartate (R00480, EC 2.7.2.4). Catalysed by aspartate kinase: dapG (QNH39_09795), QNH39_16300, QNH39_20055.
  Sulfate => Adenylyl sulfate. ATP + Sulfate <=> Diphosphate + Adenylyl sulfate (R00529, EC 2.7.7.4). Catalysed by sulfate adenylyltransferase: sat (QNH39_11900), sat (QNH39_14245).
  Pyruvate + L-Aspartate 4-semialdehyde => (2S,4S)-4-Hydroxy-2,3,4,5-tetrahydrodipicolinate. L-Aspartate 4-semialdehyde + Pyruvate <=> (2S,4S)-4-Hydroxy-2,3,4,5-tetrahydrodipicolinate + H2O (R10147, EC 4.3.3.7). Catalysed by 4-hydroxy-tetrahydrodipicolinate synthase: dapA (QNH39_09800), dapA (QNH39_21160), dapA (QNH39_25170), QNH39_02860.
  (2S,4S)-4-Hydroxy-2,3,4,5-tetrahydrodipicolinate => 2,3,4,5-Tetrahydrodipicolinate. 2,3,4,5-Tetrahydrodipicolinate + NAD+ + H2O <=> (2S,4S)-4-Hydroxy-2,3,4,5-tetrahydrodipicolinate + NADH + H+ (R04198, EC 1.17.1.8). Catalysed by 4-hydroxy-tetrahydrodipicolinate reductase: dapB (QNH39_17415).
  (2S,4S)-4-Hydroxy-2,3,4,5-tetrahydrodipicolinate => 2,3,4,5-Tetrahydrodipicolinate. 2,3,4,5-Tetrahydrodipicolinate + NADP+ + H2O <=> (2S,4S)-4-Hydroxy-2,3,4,5-tetrahydrodipicolinate + NADPH + H+ (R04199, EC 1.17.1.8). Catalysed by 4-hydroxy-tetrahydrodipicolinate reductase: dapB.

Other genes on the map:
  asd (QNH39_09790): aspartate-semialdehyde dehydrogenase [K00133; EC 1.2.1.11]

This pathway is Monobactam biosynthesis - Neobacillus novalis.
KEGG pathway nnv00261
Class: Metabolism > Biosynthesis of other secondary metabolites
